Gut microbiome atlas model msp_1128: genome-scale metabolic model of unclassified Agathobaculum (metagenomic species pangenome msp_1128)
An automatically built model of a metagenomic species pangenome from the Human Gut Microbiome Atlas. It has no gene rules.

The model has 1152 reactions, 1195 metabolites and 0 genes. Metabolites by compartment: cytosol 1067, boundary 127, extracellularC 1.
The model file names no subsystems; reactions are grouped by the subsystem or pathway that their identifiers have in BiGG, VMH, KEGG or MetaCyc, so a group may be only a fragment of its pathway.

Subsystems (reactions, genes):
- Reactions with no subsystem: 294, 0
- Transport: 138, 0
- Exchange and demand reactions: 119, 0
- Purine metabolism: 48, 0
- Pyrimidine metabolism: 38, 0
- Porphyrin and chlorophyll metabolism: 35, 0
- Fatty acid biosynthesis: 29, 0
- Cysteine and methionine metabolism: 24, 0
- Arginine and proline metabolism: 18, 0
- Glycolysis / Gluconeogenesis: 17, 0
- Amino sugar and nucleotide sugar metabolism: 16, 0
- Starch and sucrose metabolism: 15, 0
- Glycine, serine and threonine metabolism: 15, 0
- Phenylalanine, tyrosine and tryptophan biosynthesis: 15, 0
- Alanine, aspartate and glutamate metabolism: 14, 0
- Terpenoid backbone biosynthesis: 14, 0
- Aminoacyl-tRNA biosynthesis: 14, 0
- Lysine biosynthesis: 13, 0
- Nicotinate and nicotinamide metabolism: 11, 0
- Phenylalanine metabolism: 9, 0
- Pantothenate and CoA biosynthesis: 8, 0
- Pyruvate metabolism: 8, 0
- One carbon pool by folate: 8, 0
- Pentose phosphate pathway: 8, 0
- Drug metabolism - other enzymes: 8, 0
- Methane metabolism: 7, 0
- Riboflavin metabolism: 7, 0
- Galactose metabolism: 7, 0
- Thiamine metabolism: 7, 0
- Glycerolipid metabolism: 7, 0
- Histidine metabolism: 7, 0
- Streptomycin biosynthesis: 6, 0
- Glycerophospholipid metabolism: 6, 0
- Peptidoglycan biosynthesis: 6, 0
- Citrate cycle (TCA cycle): 5, 0
- Pentose and glucuronate interconversions: 5, 0
- Cyanoamino acid metabolism: 5, 0
- Fructose and mannose metabolism: 5, 0
- Valine, leucine and isoleucine biosynthesis: 5, 0
- Glyoxylate and dicarboxylate metabolism: 4, 0
- Nitrogen metabolism: 4, 0
- Propanoate metabolism: 4, 0
- Valine, leucine and isoleucine degradation: 4, 0
- Inositol phosphate metabolism: 4, 0
- Butanoate metabolism: 4, 0
- Aminobenzoate degradation: 4, 0
- Vitamin B6 metabolism: 3, 0
- D-Glutamine and D-glutamate metabolism: 3, 0
- D-Alanine metabolism: 3, 0
- Synthesis and degradation of ketone bodies: 3, 0
- Glutathione metabolism: 3, 0
- Sulfur metabolism: 3, 0
- Folate biosynthesis: 3, 0
- Tyrosine metabolism: 3, 0
- Fatty Acid Degradation: 3, 0
- Selenocompound metabolism: 3, 0
- Polyketide sugar unit biosynthesis: 3, 0
- alpha-Linolenic acid metabolism: 3, 0
- Nitrotoluene degradation: 3, 0
- Drug metabolism - cytochrome P450: 3, 0
- Lysine degradation: 2, 0
- beta-Alanine metabolism: 2, 0
- Ubiquinone and other terpenoid-quinone biosynthesis: 2, 0
- Benzoate degradation: 2, 0
- C5-Branched dibasic acid metabolism: 2, 0
- Tryptophan metabolism: 2, 0
- Lipopolysaccharide biosynthesis: 2, 0
- Styrene degradation: 2, 0
- Naphthalene degradation: 2, 0
- Metabolism of xenobiotics by cytochrome P450: 2, 0
- adenosylcobalamin biosynthesis II (aerobic): 2, 0
- glycine betaine biosynthesis IV (from glycine): 2, 0
- D-Arginine and D-ornithine metabolism: 2, 0
- Chloroalkane and chloroalkene degradation: 2, 0
- (aminomethyl)phosphonate degradation: 1, 0
- superoxide radicals degradation: 1, 0
- Carbon fixation pathways in prokaryotes: 1, 0
- S-methyl-5-thio-alpha-D-ribose 1-phosphate degradation II: 1, 0
- succinoglycan biosynthesis: 1, 0
- Carbon fixation in photosynthetic organisms: 1, 0
- sedoheptulose bisphosphate bypass: 1, 0
- Retinol metabolism: 1, 0
- L-lysine biosynthesis I: 1, 0
- Taurine and hypotaurine metabolism: 1, 0
- Furfural degradation: 1, 0
- superpathway of seleno-compound metabolism: 1, 0
- Sphingolipid metabolism: 1, 0
- Phenylpropanoid biosynthesis: 1, 0
- Caprolactam degradation: 1, 0
- Chlorocyclohexane and chlorobenzene degradation: 1, 0
- poly(ribitol phosphate) wall teichoic acid biosynthesis I (B. subtilis): 1, 0
- acetyl-CoA fermentation to butanoate II: 1, 0
- long-chain fatty acid activation: 1, 0
- S-adenosyl-L-methionine cycle I: 1, 0
- Glycosphingolipid biosynthesis - ganglio series: 1, 0
- Penicillin and cephalosporin biosynthesis: 1, 0
- UREA CYCLE: 1, 0
- vancomycin resistance I: 1, 0
- Ascorbate and aldarate metabolism: 1, 0
- Biosynthesis of unsaturated fatty acids: 1, 0
- enterobacterial common antigen biosynthesis: 1, 0
- superpathway of fatty acid biosynthesis II (plant): 1, 0
- superpathway of phospholipid biosynthesis I (bacteria): 1, 0
- Phosphonate and phosphinate metabolism: 1, 0
- sulfide oxidation III (persulfide dioxygenase): 1, 0
- ATP biosynthesis: 1, 0
- L-leucine degradation I: 1, 0

Biomass reaction Biomass_Bacteria: 54.613 H2O + 59.98 ATP + 0.001787 NAD + 4.5e-05 NADH + 0.000335 NADPH + 0.000112 NADP + 0.000168 CoA + 0.01128 NH3 + 0.000223 FAD + 0.000223 Pyridoxal phosphate + 0.000223 S-Adenosyl-L-methionine + 0.000279 Acetyl-CoA + 0.2557 L-Glutamate + 0.000223 Heme + 0.003008 Mn2+ + 0.5953 Glycine + 0.003008 Zn2+ + 0.4991 L-Alanine + 0.2091 GTP + 0.3334 L-Lysine + 0.2342 L-Aspartate + 0.000223 GSH + 0.00376 Sulfate + 0.2874 L-Arginine + 0.1298 CTP + 0.2557 L-Glutamine + 0.2097 L-Serine + 0.000223 TPP + 0.003008 Cu2+ + 0.1493 L-Methionine + 0.1401 UTP + 0.004512 Ca2+ + 0.05523 L-Tryptophan + 0.18 L-Phenylalanine + 0.134 L-Tyrosine + 3.1e-05 Malonyl-CoA + 9.8e-05 Succinyl-CoA + 0.08899 L-Cysteine + 0.000223 Tetrahydrofolate + 0.004512 Cl- + 0.4378 L-Leucine + 0.02481 dATP + 0.03327 Putrescine + 0.0921 L-Histidine + 0.000223 5-10-Methylenetetrahydrofolate + 0.2148 L-Proline + 0.2342 L-Asparagine + 0.003008 Co2+ + 0.4119 L-Valine + 0.2465 L-Threonine + 0.000223 10-Formyltetrahydrofolate + 0.000223 Chorismate + 0.000223 Riboflavin + 0.02561 dGTP + 0.007519 Mg + 0.006744 Spermidine + 0.2823 L-Isoleucine + 0.000223 5-Methyltetrahydrofolate + 0.02561 dCTP + 0.02481 TTP + 0.000223 Siroheme + 5.5e-05 Bactoprenyl diphosphate + 0.006767 Fe2+ + 0.006767 fe3 + 0.001345 two linked disacharide tripeptide murein units (uncrosslinked, middle of chain) + 0.000605 two disacharide linked murein units, tripeptide crosslinked tetrapeptide (A2pm->D-ala) (middle of chain) + 0.005381 two linked disacharide tetrapeptide murein units (uncrosslinked, middle of chain) + 0.005448 two disacharide linked murein units, tetrapeptide corsslinked tetrapeptide (A2pm->D-ala) (middle of chain) + 0.000673 three disacharide linked murein units (tetrapeptide crosslinked tetrapeptide (A2pm->D-ala) & tetrapeptide corsslinked tetrapeptide (A2pm->D-ala)) (middle of chain) => 59.81 ADP + 58.8062 Phosphate + 0.7498 PPi + 59.81 H+ + Biomass